Organism: Mannheimia granulomatis. Proteins placed by automatic annotation (unreviewed entries).

Sub-pathway: CoA from (R)-pantothenate
Step 1 of 5: pantothenate kinase (EC 2.7.1.33). Genes: coaA (AK33_06005, A0A011NCG5)
  (R)-pantothenate + ATP = (R)-4'-phosphopantothenate + ADP + H(+) [RHEA:16373]
Step 3 of 5: phosphopantothenoylcysteine decarboxylase (EC 4.1.1.36); phosphopantothenate--cysteine ligase (CTP) (EC 6.3.2.5). Genes: coaBC (AK33_10845, A0A011NAM3)
  N-[(R)-4-phosphopantothenoyl]-L-cysteine + H(+) = (R)-4'-phosphopantetheine + CO2 [RHEA:16793]
  (R)-4'-phosphopantothenate + L-cysteine + CTP = N-[(R)-4-phosphopantothenoyl]-L-cysteine + CMP + diphosphate + H(+) [RHEA:19397]
Step 4 of 5: pantetheine-phosphate adenylyltransferase (EC 2.7.7.3). Genes: coaD (AK33_01165, A0A011P9Q9)
  (R)-4'-phosphopantetheine + ATP + H(+) = 3'-dephospho-CoA + diphosphate [RHEA:19801]
Step 5 of 5: dephospho-CoA kinase (EC 2.7.1.24). Genes: coaE (AK33_08240, A0A011NCH1)
  3'-dephospho-CoA + ATP = ADP + CoA + H(+) [RHEA:18245]

Pathway: coenzyme A biosynthesis (cofactor biosynthesis) in Mannheimia granulomatis.
